Protein biosynthesis > ribosome biogenesis > small ribosomal subunit (SSU) > SSU proteome > component RPS14
Trochodendron aralioides, MapMan bin assignment (PLAZA 5.0)

Identifier: 17.1.3.1.15
Parent bin: Protein biosynthesis > ribosome biogenesis > small ribosomal subunit (SSU) > SSU proteome

Genes assigned to this bin (6):
TAR623G0214, TAR629G3336, TAR623G1205, TAR623G0924, TAR633G1070, TAR383G0351
